Urea degradation in Falsiroseomonas bella

Class: Nitrogen metabolism. Proteins placed by automatic annotation (unreviewed entries).

Sub-pathway: CO(2) and NH(3) from urea (urease route)
Step 1 of 1: urease (EC 3.5.1.5). Genes: ureA (DFH01_24430, A0A317F7P7), ureC (DFH01_24440, A0A317F9H4), ureB (DFH01_24435, A0A317FB06)
  urea + 2 H2O + H(+) = hydrogencarbonate + 2 NH4(+) [RHEA:20557]
